# Streptomycin biosynthesis - Gallaecimonas kandeliae
KEGG pathway gkn00521
Organism: Gallaecimonas kandeliae (Prokaryotes > Bacteria > Enterobacteria > Gallaecimonas)
Derived from the reference map by orthology, which does not show that the pathway is active here.
Class: Metabolism > Biosynthesis of other secondary metabolites

## dTDP-L-Rha biosynthesis, Glc-1P => dTDP-L-Rha (module M00793, partly present)
1) D-Glucose 1-phosphate => dTDP-glucose. dTTP + D-Glucose 1-phosphate <=> Diphosphate + dTDP-glucose (R02328, EC 2.7.7.24). Catalysed by glucose-1-phosphate thymidylyltransferase: rfbA (PVT67_05965).
2) dTDP-glucose => dTDP-4-oxo-6-deoxy-D-glucose. dTDP-glucose <=> dTDP-4-oxo-6-deoxy-D-glucose + H2O (R06513, EC 4.2.1.46). Catalysed by dTDP-glucose 4,6-dehydratase: rfbB (PVT67_05960).
3) dTDP-4-oxo-6-deoxy-D-glucose => dTDP-4-dehydro-beta-L-rhamnose. Reaction R06514. No gene is listed for this step.
4) dTDP-4-dehydro-beta-L-rhamnose => dTDP-L-rhamnose. Reaction R02777. No gene is listed for this step.

## Further reactions
- D-Glucose 1-phosphate <=> D-Glucose 6-phosphate (R08639, EC 5.4.2.2). Catalysed by phosphoglucomutase: PVT67_08165.
- 1D-myo-Inositol 3-phosphate => myo-Inositol. 1D-myo-Inositol 3-phosphate + H2O <=> myo-Inositol + Orthophosphate (R01187, EC 3.1.3.25). Catalysed by myo-inositol-1(or 4)-monophosphatase: suhB (PVT67_13495).
- D-Glucose => D-Glucose 6-phosphate. ATP + D-Glucose <=> ADP + D-Glucose 6-phosphate (R00299, EC 2.7.1.2). Catalysed by glucokinase: glk (PVT67_16265).
